Phospholipid metabolism in Anaerobacillus arseniciselenatis

Class: Lipid metabolism. Proteins placed by automatic annotation (unreviewed entries).

Member: acyl phosphate:glycerol-3-phosphate acyltransferase (EC 2.3.1.275). Genes: plsY (BKP35_02420, A0A1S2LU41)
  an acyl phosphate + sn-glycerol 3-phosphate = a 1-acyl-sn-glycero-3-phosphate + phosphate [RHEA:34075]
Member: phosphate acyltransferase (EC 2.3.1.274). Genes: plsX (BKP35_15390, A0A1S2LDQ8)
  a fatty acyl-[ACP] + phosphate = an acyl phosphate + holo-[ACP] [RHEA:42292]
